EMBL GEMs Stenoxybacter acetivorans DSM 19021, a genome-scale metabolic model of Stenoxybacter acetivorans DSM 19021: subsystems with one or two reactions
The model file names no subsystems; reactions are grouped by the subsystem or pathway that their identifiers have in BiGG, VMH, KEGG or MetaCyc, so a group may be only a fragment of its pathway.

1. 3-oxoadipate CoA-transferase, EC 2.8.3.6
   Succinyl-CoA + 3-Oxoadipate -> 3-Oxoadipyl-CoA + Succinate  (cytosol)
Subsystem: Aromatic Compounds Degradation, B Ketoadipate pathway

1. 3-oxoadipyl-CoA thiolase, EC 2.3.1.174
   CoA + 3-Oxoadipyl-CoA -> Acetyl-CoA + Succinyl-CoA  (cytosol)
   Genes: WP_037585233.1 or WP_037586128.1
Subsystem: Benzoate degradation

1. 3 Phospho D glycerate transport inout via proton symport
   H+ [extracellular space] + 3-Phospho-D-glycerate [extracellular space] <-> 3-Phospho-D-glycerate [cytosol] + H+ [cytosol]
Subsystem: 3PG transport

1. 4 carboxy 2 hydroxymuconate 6 semialdehyde dehydrogenase, EC 1.2.1.60
   H2O + NAD+ + 2-Hydroxy-5-carboxymethylmuconate-Semialdehyde -> 2 H+ + NADH + 5-Carboxymethyl-2-hydroxymuconate  (cytosol)
2. 2-hydroxyhepta-2,4-diene-1,7-dioate isomerase
   2-Hydroxyhepta-2-4-dienedioate <-> 2-Oxohept-3-ene-1,7-dioate  (cytosol)
   Genes: WP_037586047.1
Subsystem: Tyrosine metabolism

1. Phosphoacetylglucosamine mutase, EC 5.4.2.3
   N-Acetyl-D-glucosamine 6-phosphate <-> N-Acetyl-D-glucosamine 1-phosphate  (cytosol)
Subsystem: Aminosugars metabolism

1. Acyl-CoA dehydrogenase (butanoyl-CoA), EC 1.3.99.2
   Crotonoyl-CoA + H+ + NADH -> Butanoyl-CoA + NAD+  (cytosol)
   Genes: WP_037585227.1
2. Acyl-CoA dehydrogenase (hexanoyl-CoA), EC 1.3.1.44
   H+ + Trans-Hex-2-enoyl-CoA + NADH -> Hexanoyl-CoA (n-C6:0CoA) + NAD+  (cytosol)
   Genes: WP_037585227.1 or WP_037586080.1
Subsystem: Fatty Acid Degradation

1. Deoxycytidine kinase, EC 2.7.1.145, 2.7.1.213, 2.7.1.74
   ATP + Deoxycytidine -> ADP + DCMP + H+  (cytosol)
Subsystem: Nucleotides and nucleic acids

1. Adenylate kinase (d form)
   DAMP + DATP <-> 2 DADP  (cytosol)
2. Sulfate adenylyltransferase, EC 2.7.7.4
   ATP + H+ + Sulfate -> Adenosine 5'-phosphosulfate + Diphosphate  (cytosol)
   Genes: WP_037585426.1 and WP_037585427.1
Subsystem: Nucleotides

1. Phosphoribosylaminoimidazole carboxylase  ATP dependent
   5-amino-1-(5-phospho-D-ribosyl)imidazole + ATP + CO2 + H2O -> 5-amino-1-(5-phospho-D-ribosyl)imidazole-4-carboxylate + ADP + 2 H+ + Phosphate  (cytosol)
   Genes: WP_037585298.1 and WP_037585956.1
Subsystem: Purine metabolism (De novo)

1. Pyruvate dehydrogenase (dihydrolipoamide dehydrogenase) reversible, EC 1.8.1.4
   NAD+ + Dihydrolipoamide -> H+ + NADH + Lipoamide  (cytosol)
   Genes: WP_037585536.1
2. Oxoglutarate dehydrogenase (lipoamide), EC 1.2.4.2
   2-Oxoglutarate + H+ + Lipoamide <-> CO2 + S Succinyldihydrolipoamide  (cytosol)
   Genes: WP_037585540.1
Subsystem: TCA cycle

1. Arabinose reductase, EC 1.1.1.2, 1.1.1.21
   L-Arabinose + H+ + NADPH <-> NADP+ + L Arabinitol  (cytosol)
   Genes: WP_037585903.1
2. Methyl cis aconitase
   2-Methylcitrate <-> Methylisocitrate  (cytosol)
Subsystem: Carbohydrates and related molecules

1. L-arginine transport via ABC system, EC 3.6.3.21
   ATP [cytosol] + H2O [cytosol] + L-Arginine [extracellular space] -> ADP [cytosol] + L-Arginine [cytosol] + H+ [cytosol] + Phosphate [cytosol]
   Genes: WP_037586308.1 and WP_037586310.1 and WP_037587061.1
2. L-asparagine transport via ABC system
   ATP [cytosol] + H2O [cytosol] + L-Asparagine [extracellular space] -> ADP [cytosol] + L-Asparagine [cytosol] + H+ [cytosol] + Phosphate [cytosol]
Subsystem: ATP-driven transport

1. Deoxyadenosine kinase, EC 2.7.1.76
   ATP + Deoxyadenosine -> ADP + DAMP + H+  (cytosol)
2. Deoxyguanosine kinase, EC 2.7.1.113, 2.7.1.145, 2.7.1.74
   ATP + Deoxyguanosine -> ADP + DGMP + H+  (cytosol)
Subsystem: Purine metabolism

1. DCTP deaminase, EC 3.5.4.13
   CTP + H+ + H2O -> Ammonium + UTP  (cytosol)
   Genes: WP_037585821.1
2. Nucleoside-triphosphatase (UTP), EC 3.6.1.5
   H2O + UTP -> H+ + Phosphate + UDP  (cytosol)
   Genes: WP_051940839.1
Subsystem: Pyrimidine metabolism

1. Dihydroneopterin aldolase
   Dihydroneopterin -> Glycolaldehyde + 2 Amino 4 hydroxy 6 hydroxymethyl 7 8 dihydropteridine  (cytosol)
   Genes: WP_037585739.1
2. Dihydropteroate synthase
   4-Aminobenzoate + 2 Amino 4 hydroxy 6 hydroxymethyl 7 8 dihydropteridine -> Dihydropteroate + H2O  (cytosol)
   Genes: WP_037585792.1
Subsystem: Folate biosynthesis

1. GTP cyclohydrolase II
   GTP + 3 H2O -> Formate + 2 H+ + Diphosphate + 2 5 Diamino 6 hydroxy 4 5 phosphoribosylamino pyrimidine  (cytosol)
   Genes: WP_037585661.1 or WP_037586504.1
2. Diaminohydroxyphosphoribosylaminopyrimidine deaminase
   H+ + H2O + 2 5 Diamino 6 hydroxy 4 5 phosphoribosylamino pyrimidine -> 5-Amino-6-(5'-phosphoribosylamino)uracil + Ammonium  (cytosol)
   Genes: WP_037587912.1
Subsystem: Riboflavin metabolism

1. Dihydrouracil dehydrogenase (NADP), EC 1.3.1.2
   5,6-dihydrouracil + NADP+ <-> H+ + NADPH + Uracil  (cytosol)
   Genes: WP_037587064.1 or WP_051940509.1
Subsystem: Pyrimidine catabolism

1. Formyl coa hydrolase, EC 3.1.2.10
   Formyl-CoA + H2O -> CoA + Formate + H+  (cytosol)
Subsystem: Redox Metabolism

1. FmnRD dependent monooxygenase  methanesulfonate
   Methanesulfonate + O2 + Flavin mononucleotide reduced -> Formaldehyde + FMN + H+ + H2O + Sulfite  (cytosol)
Subsystem: Phosphate and sulfur

1. FMN reductase  NADPH dependent
   FMN + H+ + NADPH -> NADP+ + Flavin mononucleotide reduced  (cytosol)
   Genes: WP_037586927.1
Subsystem: Membrane bioenergetics

1. Glycolate oxidase, EC 1.1.3.15
   Glycolate + O2 -> Glyoxylate + Hydrogen peroxide  (cytosol)
   Genes: WP_037586534.1
2. Serine-glyoxilate aminotransferase, EC 2.6.1.45
   Glyoxylate + L-Serine <-> Glycine + Hydroxypyruvate  (cytosol)
Subsystem: Glyoxylate and dicarboxylate metabolism

1. Glutathione hydralase (periplasmic), EC 3.4.19, 3.4.19.13
   Reduced glutathione + H2O -> Cys-Gly + L-Glutamate  (cytosol)
Subsystem: Glutathione metabolism

1. HCO3 equilibration reaction, EC 4.2.1.1
   CO2 + H2O <-> H+ + Bicarbonate  (cytosol)
   Genes: WP_037587286.1 (can also be spontaneous)
Subsystem: Butanoate metabolism

1. Mannose 1 phosphate guanylyltransferase, EC 2.7.7.13
   GTP + H+ + D-Mannose 1-phosphate -> GDP-D-mannose + Diphosphate  (cytosol)
   Genes: WP_037588688.1
2. D sorbitol dehydrogenase  D fructose producing, EC 1.1.1.15
   NAD+ + D-Sorbitol -> D-Fructose + H+ + NADH  (cytosol)
   Genes: WP_037585182.1
Subsystem: Fructose and mannose metabolism

1. 5-Methylcytosine aminohydrolase, EC 3.5.4.1
   H+ + H2O + 5-Methylcytosine <-> Ammonium + Thymine  (cytosol)
   Genes: WP_037586235.1
Subsystem: Nucleotide Metabolism

1. 2C-methyl-D-erythritol 2,4 cyclodiphosphate dehydratase
   2-C-methyl-D-erythritol 2,4-cyclodiphosphate + H+ -> 1-hydroxy-2-methyl-2-(E)-butenyl 4-diphosphate + H2O  (cytosol)
   Genes: WP_037586274.1
Subsystem: Polyprenyl Metabolism

1. Myo Inositol 1 phosphate synthase, EC 5.5.1.4
   D-Glucose 6-phosphate -> 1D-myo-Inositol 1-phosphate  (cytosol)
Subsystem: Inositol phosphate metabolism

1. Methylmalonate semialdehyde dehydrogenase  acylating
   CoA + NAD+ + S Methylmalonate semialdehyde -> CO2 + NADH + Propanoyl-CoA  (cytosol)
2. Tryptophanase  L cysteine, EC 4.4.1.1, 4.4.1.28, 4.4.1.8
   L-Cysteine + H2O -> H+ + Hydrogen sulfide + Ammonium + Pyruvate  (cytosol)
   Genes: WP_037587327.1
Subsystem: Amino acids and related molecules

1. Nicotinate-mononucleotide adenylyltransferase, EC 6.3.5.1
   ATP + Deamino-NAD+ + L-Glutamine + H2O -> AMP + L-Glutamate + H+ + NAD+ + Diphosphate  (cytosol)
   Genes: WP_037587213.1
2. Purine nucleoside phosphorylase, EC 2.4.2.1
   Phosphate + N Ribosylnicotinamide C11H15N2O5 <-> H+ + Nicotinamide + Alpha-D-Ribose 1-phosphate  (cytosol)
Subsystem: NAD Metabolism

1. Nitrite transport, extracellular
   Nitrite [cytosol] -> Nitrite [extracellular space]
   Genes: WP_051940999.1
Subsystem: Channel-type facilitator

1. Ammomnium proton dissociation
   H+ + Ammonia <-> Ammonium  (cytosol)
   Genes: none (spontaneous)
Subsystem: Other

1. Nucleoside-triphosphatase (ATP), EC 3.6.4.9
   ATP + H2O -> ADP + H+ + Phosphate  (cytosol)
   Genes: WP_037587267.1 or WP_037588632.1 or WP_051940895.1
2. ATP maintenance requirement, EC 3.6.1.15, 3.6.1.3, 3.6.1.5
   ATP + H2O -> ADP + H+ + Phosphate  (cytosol)
   Genes: none (spontaneous)
Subsystem: Biomass and maintenance functions

1. Ornithine transacetylase, EC 2.3.1.35
   N2-Acetyl-L-ornithine + L-Glutamate <-> N-Acetyl-L-glutamate + Ornithine  (cytosol)
   Genes: WP_037585637.1 or WP_037588227.1
Subsystem: Amino Acid Metabolism

1. OXACOAL, EC 6.2.1.8
   ATP + CoA + Oxalate -> AMP + Oxalyl-CoA + Diphosphate  (cytosol)
Subsystem: Glyoxylate Metabolism

1. Phenylacetic acid transport via outer membrane porin
   Phenylacetic acid [extracellular space] <-> Phenylacetic acid [periplasm]
Subsystem: Aromatic Acid Breakdown

1. Pyruvate dehydrogenase (lipoamide), EC 1.2.4.1
   H+ + Pyruvate + Lipoamide -> CO2 + S-Acetyldihydrolipoamide  (cytosol)
   Genes: WP_037587661.1
2. Pyruvate dehydrogenase (dihydrolipoamide) reversible, EC 2.3.1.12
   CoA + S-Acetyldihydrolipoamide <-> Acetyl-CoA + Dihydrolipoamide  (cytosol)
Subsystem: Gluconeogenesis

1. Polyphosphate kinase
   ATP + Diphosphate -> ADP + Inorganic triphosphate  (cytosol)
   Genes: WP_037587164.1 or WP_084224357.1
2. Polyphosphate kinase
   ATP + Phosphate -> ADP + Diphosphate  (cytosol)
   Genes: WP_037587164.1
Subsystem: Respiration

1. Pyridoxine oxidase, EC 1.4.3.5
   O2 + Pyridoxine -> Hydrogen peroxide + Pyridoxal  (cytosol)
   Genes: WP_037586198.1 or WP_037587717.1
Subsystem: Vitamin B6 metabolism

1. Pyridoxal oxidase, EC 1.4.3.5
   2 Hydrogen peroxide + Pyridoxamine -> 2 H2O + Ammonium + 0.5 O2 + Pyridoxal  (cytosol)
   Genes: WP_037586198.1
Subsystem: Pyridoxine Metabolism

1. Ribitol transport in via proton symporter
   H+ [extracellular space] + Ribitol [extracellular space] -> H+ [cytosol] + Ribitol [cytosol]
2. Ribitol dehydrogenase, EC 1.1.1.56
   NAD+ + Ribitol <-> H+ + NADH + D-Ribulose  (cytosol)
   Genes: WP_037587480.1
Subsystem: Pentose and glucuronate interconversions

1. D sorbitol transport in via proton symport
   H+ [extracellular space] + D-Sorbitol [extracellular space] -> H+ [cytosol] + D-Sorbitol [cytosol]
Subsystem: Secondary transporters

1. SER AL, EC 4.3.1.19
   L-Serine -> H+ + Pyruvate + Ammonia  (cytosol)
   Genes: WP_037587511.1
Subsystem: Glycine, serine and threonine metabolism

1. Serine-pyruvate aminotransferase, EC 2.6.1.51
   Pyruvate + L-Serine <-> L-Alanine + Hydroxypyruvate  (cytosol)
   Genes: WP_037585437.1
Subsystem: Alanine, aspartate and glutamate metabolism

1. Succinyl-coA reductase (NADPH), EC 1.2.1.76
   H+ + NADPH + Succinyl-CoA <-> CoA + NADP+ + Succinic semialdehyde  (cytosol)
   Genes: WP_037588648.1
Subsystem: Oxidoreduction of electron transfer metabolites

1. Succinate:fumarate antiporter
   Succinate [cytosol] + Fumarate [extracellular space] <-> Fumarate [cytosol] + Succinate [extracellular space]
   Genes: WP_037585629.1
Subsystem: FUM transport

1. DTDP-4-dehydrorhamnose reductase, EC 1.1.1.133
   DTDP-L-rhamnose + NADP+ <-> DTDP-4-dehydro-6-deoxy-L-mannose + H+ + NADPH  (cytosol)
   Genes: WP_037587196.1
Subsystem: Lipopolysaccharide biosynthesis

1. Hydrogen peroxide reductase (thioredoxin), EC 1.11.1.16
   Hydrogen peroxide + Reduced thioredoxin -> 2 H2O + Oxidized thioredoxin  (cytosol)
   Genes: WP_037585399.1 and WP_037588385.1
Subsystem: Cofactor and Prosthetic Group Metabolism

1. Thiaminase, EC 3.5.99.2
   H2O + Thiamin -> 4-Amino-5-hydroxymethyl-2-methylpyrimidine + 4-Methyl-5-(2-hydroxyethyl)-thiazole + H+  (cytosol)
Subsystem: Thiamine metabolism

1. Tryptophan transaminase, EC 2.6.1.27
   2-Oxoglutarate + L-Tryptophan <-> L-Glutamate + Indolepyruvate  (cytosol)
   Genes: WP_037586496.1
Subsystem: Tryptophan metabolism

1. Urease, EC 3.5.1.5
   2 H+ + H2O + Urea -> CO2 + 2 Ammonium  (cytosol)
   Genes: WP_037587259.1 and WP_037588447.1 and WP_037588449.1
Subsystem: UREA CYCLE

1. Urea transport via ABC system (periplasm)
   ATP [cytosol] + H2O [cytosol] + Urea [periplasm] -> ADP [cytosol] + H+ [cytosol] + Phosphate [cytosol] + Urea [cytosol]
   Genes: WP_037588445.1 and WP_051940988.1 and WP_084224486.1 and WP_084224487.1 and WP_084224488.1
Subsystem: Transport, ABC system

1. Toluene monooxygenase  pWW0, EC 1.14.13, 1.14.13.
   H+ + NADH + O2 + Toluene -> H2O + NAD+ + Benzyl alcohol  (cytosol)
Subsystem: Aromatic Compounds Degradation, Toluene Pathway